# Mismatch repair - Opitutaceae bacterium TAV5
KEGG pathway obt03430
Organism: Opitutaceae bacterium TAV5 (Prokaryotes > Bacteria > Verrucomicrobiota > unclassified Opitutaceae)
The steps and any description are KEGG's general ones. This genome's genes are matched to them by orthology.
Class: Genetic Information Processing > Replication and repair

Genes
- OPIT5_03475: DNA mismatch repair protein MutS [K03555]
- OPIT5_07035: DNA mismatch repair protein MutL [K03572]
- OPIT5_13600: DNA helicase UvrD [K03657; EC 5.6.2.4]
- OPIT5_07070: exodeoxyribonuclease VII large subunit [K03601; EC 3.1.11.6]
- OPIT5_17250: exonuclease VII small subunit [K03602; EC 3.1.11.6]
- OPIT5_06680: single-stranded DNA exonuclease RecJ [K07462; EC 3.1.-.-]
- OPIT5_00360: single-stranded DNA-binding protein [K03111]
- OPIT5_19655: single-stranded DNA-binding protein [K03111]
- OPIT5_28160: DNA polymerase III subunit alpha [K02337; EC 2.7.7.7]
- OPIT5_10505: DNA polymerase III subunit beta [K02338; EC 2.7.7.7]
- OPIT5_05455: DNA polymerase III subunit gamma/tau [K02343; EC 2.7.7.7]
- OPIT5_07985: DNA polymerase III subunit delta [K02340; EC 2.7.7.7]
- OPIT5_02270: DNA polymerase III subunit gamma/tau [K02341; EC 2.7.7.7]
- OPIT5_15345: DNA-directed DNA polymerase [K02342; EC 2.7.7.7]
- OPIT5_13635: DNA ligase [K01972; EC 6.5.1.2]
- OPIT5_14930: DNA ligase [K01972; EC 6.5.1.2]
- OPIT5_21655: DNA methyltransferase [K06223; EC 2.1.1.72]
